MapMan bin: External stimuli response > virus > virus infection
Species: Asparagus officinalis
Database: MapMan bin assignment (PLAZA 5.0)
Identifier: 26.11.3
Parent bin: External stimuli response > virus
Child terms with annotated genes: External stimuli response > virus > virus infection > susceptibility factor (EXA1) (1); External stimuli response > virus > virus infection > resistance factor (BTR1) (1)

External stimuli response > virus > virus infection > susceptibility factor (EXA1) (1):
evm.TU.AsparagusV1_08.839.V1.1

External stimuli response > virus > virus infection > resistance factor (BTR1) (1):
- evm.TU.AsparagusV1_01.671.V1.1
